phytyl diphosphate biosynthesis in Chlorella ohadii
Subsystem of Chlorella Ohadii GEM (fayazsoleymani/c_ohadii_GEM), a genome-scale metabolic model of Chlorella ohadii. It holds 3 reactions and 1 gene.
The model file names no subsystems; reactions are grouped by the subsystem or pathway that their identifiers have in BiGG, VMH, KEGG or MetaCyc, so a group may be only a fragment of its pathway.

reaction | equation | compartment | EC | gene rule | PMID
RXN-7658_r: geranylgeranyl diphosphate reductase;all-trans-geranyl-geranyl diphosphate reductase | H+ + NADPH + geranylgeranyl diphosphate → dihydrogeranylgeranyl diphosphate + NADP+ | chloroplast | - | KAI7845337.1 | -
RXN-7659_r: dihydrogeranylgeranyl-PP reductase;dihydrogeranylgeranyl diphosphate reductase | dihydrogeranylgeranyl diphosphate + H+ + NADPH → tetrahydrogeranylgeranyl diphosphate + NADP+ | chloroplast | - | KAI7845337.1 | -
RXN-7660_r: tetrahydrogeranylgeranyl diphosphate reductase;tetrahydrogeranylgeranyl-PP reductase | tetrahydrogeranylgeranyl diphosphate + H+ + NADPH → phytyl diphosphate + NADP+ | chloroplast | - | KAI7845337.1 | -